L-arabinan degradation in Massilia timonae CCUG 45783

Class: Glycan metabolism. Proteins placed by automatic annotation (unreviewed entries).

Other members. Genes: HMPREF9710_03637 (K9DQJ9)
